Lipoprotein biosynthesis (diacylglyceryl transfer) in Geodermatophilus tzadiensis

Class: Protein modification. Proteins placed by automatic annotation (unreviewed entries).

Member: phosphatidylglycerol--prolipoprotein diacylglyceryl transferase (EC 2.5.1.145). Genes: lgt (LY71_103159, A0A2T0TY89)
  L-cysteinyl-[prolipoprotein] + a 1,2-diacyl-sn-glycero-3-phospho-(1'-sn-glycerol) = an S-1,2-diacyl-sn-glyceryl-L-cysteinyl-[prolipoprotein] + sn-glycerol 1-phosphate + H(+) [RHEA:56712]
